Nucleotide metabolism

Organism: Quercus suber
Source: Plant Reactome R-QSU-5655149; GO: nucleotide metabolic process (GO:0009117)

Inferred computationally, by protein orthology, from the curated rice pathway; names of forms and residue numbers follow that pathway's proteins.

Part of: Metabolism and regulation
Sub-pathways:
- PRPP biosynthesis I
- Ureide biosynthesis

Members (sub-pathways included) (9): LOC112005190, gene-CFP56_15210, gene-CFP56_29747, gene-CFP56_31290, gene-CFP56_32641, gene-CFP56_36822, gene-CFP56_39298, gene-CFP56_51558, gene-CFP56_57970